Organism: Phalacrocorax carbo. Proteins placed by automatic annotation (unreviewed entries).

Other members. Genes: N336_09853 (A0A093QVY0), N336_11120 (A0A093TCX1)

Pathway: ubiquinone biosynthesis (cofactor biosynthesis) in Phalacrocorax carbo.
